Oxidative phosphorylation - Burkholderia latens
KEGG pathway blat00190
Organism: Burkholderia latens (Prokaryotes > Bacteria > Betaproteobacteria > Burkholderia)
Projected from a reference pathway through KEGG orthologs, so not all of it need apply to this organism.
Class: Metabolism > Energy metabolism

Reactions
Succinate + Quinone => Fumarate + Hydroquinone. Quinone + Succinate <=> Hydroquinone + Fumarate (R02164, EC 1.3.5.1). Catalysed by succinate dehydrogenase flavoprotein subunit: WK25_17490, WK25_22275; succinate dehydrogenase iron-sulfur subunit: sdhB (WK25_16410), sdhB (WK25_17485), sdhB (WK25_22280); succinate dehydrogenase cytochrome b subunit: WK25_17500, WK25_22265; succinate dehydrogenase membrane anchor subunit: WK25_17495, WK25_22270.
Ubiquinone + NADH + H+ => Ubiquinol + NAD+. Ubiquinone + NADH + H+ + 4 H+ <=> Ubiquinol + NAD+ + 4 H+ (R11945, EC 7.1.1.2). Catalysed by NADH-quinone oxidoreductase subunit A: WK25_10965; NADH-quinone oxidoreductase subunit B: WK25_10960; NADH-quinone oxidoreductase subunit C: WK25_10955; NADH-quinone oxidoreductase subunit D: WK25_10950; NADH-quinone oxidoreductase subunit E: WK25_10945; NADH-quinone oxidoreductase subunit F: WK25_10940; NADH-quinone oxidoreductase subunit G: WK25_10935; NADH-quinone oxidoreductase subunit H: WK25_10930; NADH-quinone oxidoreductase subunit I: WK25_10925; NADH-quinone oxidoreductase subunit J: WK25_10920; NADH-quinone oxidoreductase subunit K: WK25_10915; NADH-quinone oxidoreductase subunit L: WK25_10910; NADH-quinone oxidoreductase subunit M: WK25_10005, WK25_10905; NADH-quinone oxidoreductase subunit N: WK25_10900.

Other genes on the map
WK25_15950: pyridine nucleotide-disulfide oxidoreductase [K03885; EC 1.6.5.9]
WK25_19950: pyridine nucleotide-disulfide oxidoreductase [K03885; EC 1.6.5.9]
WK25_22000: pyridine nucleotide-disulfide oxidoreductase [K03885; EC 1.6.5.9]
WK25_00500: ubiquinol-cytochrome c reductase iron-sulfur subunit [K00411; EC 7.1.1.8]
WK25_00495: cytochrome B [K00412]
WK25_00490: cytochrome C [K00413]
WK25_13690: protoheme IX farnesyltransferase [K02257; EC 2.5.1.141]
WK25_09985: cytochrome o ubiquinol oxidase subunit IV [K02300]
WK25_13715: MFS transporter [K02276; EC 7.1.1.9]
WK25_16225: cytochrome C oxidase subunit III [K02276; EC 7.1.1.9]
WK25_13730: cytochrome oxidase subunit I [K02274; EC 7.1.1.9]
WK25_16220: cytochrome ubiquinol oxidase subunit I [K02274; EC 7.1.1.9]
WK25_16300: cytochrome B [K15408; EC 7.1.1.9]
WK25_13735: cytochrome-c oxidase [K02275; EC 7.1.1.9]
WK25_16215: cytochrome C oxidase subunit II [K02275; EC 7.1.1.9]
WK25_16295: hypothetical protein [K02275; EC 7.1.1.9]
WK25_13725: cytochrome C oxidase assembly protein [K02258]
WK25_13695: cytochrome C oxidase subunit I [K02259; EC 1.17.99.9]
WK25_09990: hypothetical protein [K02299]
WK25_09995: cytochrome ubiquinol oxidase subunit I [K02298; EC 7.1.1.3]
WK25_10000: cytochrome ubiquinol oxidase subunit II [K02297; EC 7.1.1.3]
WK25_13590: cytochrome d terminal oxidase subunit 1 [K00425; EC 7.1.1.7]
WK25_16920: hypothetical protein [K00425; EC 7.1.1.7]
WK25_17385: cytochrome D ubiquinol oxidase subunit I [K00425; EC 7.1.1.7]
WK25_28900: hypothetical protein [K00425; EC 7.1.1.7]
WK25_13595: cytochrome d ubiquinol oxidase subunit 2 [K00426; EC 7.1.1.7]
WK25_16915: ubiquinol oxidase subunit II [K00426; EC 7.1.1.7]
WK25_17390: cytochrome D ubiquinol oxidase subunit II [K00426; EC 7.1.1.7]
WK25_28905: ubiquinol oxidase subunit II [K00426; EC 7.1.1.7]
WK25_13600: cyd operon protein YbgT [K00424; EC 7.1.1.7]
WK25_01270: cytochrome C [K08738]
WK25_11955: cytochrome C [K08738]
WK25_24585: cytochrome C [K08738]
WK25_02175: ATP synthase subunit alpha [K02111; EC 7.1.2.2, 7.2.2.1]
WK25_02165: ATP synthase subunit beta [K02112; EC 7.1.2.2, 7.2.2.1]
WK25_02170: ATP F0F1 synthase subunit gamma [K02115]
WK25_02180: ATP synthase F0F1 subunit delta [K02113]
WK25_02160: ATP synthase F0F1 subunit epsilon [K02114]
WK25_02195: ATP synthase F0F1 subunit A [K02108]
WK25_02185: ATP synthase subunit B [K02109]
WK25_02190: ATP synthase F0F1 subunit C [K02110]
WK25_11710: inorganic pyrophosphatase [K01507; EC 3.6.1.1]
WK25_06525: polyphosphate kinase [K00937; EC 2.7.4.1]
WK25_23430: polyphosphate kinase [K22468; EC 2.7.4.34]

Modules complete in this genome
Cytochrome bd ubiquinol oxidase (M00153)
NADH:quinone oxidoreductase, prokaryotes (M00144)
Succinate dehydrogenase, prokaryotes (M00149)
Cytochrome bc1 complex respiratory unit (M00151)
Cytochrome c oxidase, prokaryotes (M00155)
Cytochrome o ubiquinol oxidase (M00417)
F-type ATPase, prokaryotes and chloroplasts (M00157)
